Non-homologous end-joining - Pseudomonas fakonensis
KEGG pathway pfak03450
Organism: Pseudomonas fakonensis (Prokaryotes > Bacteria > other Gammaproteobacteria > Pseudomonas)
Projected from a reference pathway through KEGG orthologs, so not all of it need apply to this organism.
Class: Genetic Information Processing > Replication and repair

Nonhomologous end joining (NHEJ) eliminates DNA double-strand breaks (DSBs) by direct ligation. NHEJ involves binding of the KU heterodimer to double-stranded DNA ends, recruitment of DNA-PKcs (MRX complex in yeast), processing of ends, and recruitment of the DNA ligase IV (LIG4)-XRCC4 complex, which brings about ligation. A recent study shows that bacteria accomplish NHEJ using just two proteins (Ku and DNA ligase), whereas eukaryotes require many factors. NHEJ repairs DSBs at all stages of the cell cycle, bringing about the ligation of two DNA DSBs without the need for sequence homology, and so is error-prone.

Genes:
KSS94_13720: Ku protein [K10979]
ligD (KSS94_13745): DNA ligase D [K01971; EC 6.5.1.1]
